A KEGG organism pathway
Organism: Anser cygnoides (swan goose) (Eukaryotes > Animals > Birds > Anseriformes)
Derived from the reference map by orthology, which does not show that the pathway is active here.

## Interactions and regulation (reference wiring, genes placed by orthology)
- Key: -> activation, -| inhibition, => induced expression, =| repressed expression, --- binding, -+- dissociation, ..> indirect effect, -/- lost interaction, ... state change.
- TGFBR1/TGFBR2/106029911 [TGFBR2] phosphorylates SMAD3/106037327 [SMAD2]
- the complex of SH3KBP1 + SH3GL3 group (SH3GL3, SH3GL1, SH3GL2, SH3GLB1, SH3GLB2) + CBL/CBLB --- EGFR group (EGFR, PDGFRA, FGFR2, FGFR3, FGFR4, IGF1R)
- the complex of EPN2/EPN3 + EPS15/EPS15L1 --- EGFR group
- the complex of CLTA group (CLTA, CLTB, CLTCL1, CLTC) + AP2A2 group (AP2A2, AP2B1, AP2M1, AP2S1) --- EHD2
- CBL group (CBL, CBLB, NEDD4, NEDD4L, MDM2, TRAF6, RNF41, ITCH, SMURF1, SMURF2, WWP1) ubiquitinates EGFR group
- the complex of LDLRAP1/106049323 [LDLRAP1] + DAB2 --- LDLR
- The complex of GRK1 group (GRK1, GRK7, GRK2, GRK3, GRK4, GRK6, GRK5) + ARRB1 phosphorylates CCR2 group (CCR2, CXCR4, 106038357 [CCR5], 106045913 [CXCR2])
- RHOA --- IL2RA/IL2RB/IL2RG
- SRC phosphorylates CAV1/CAV2/CAV3
- RAB11FIP5/RAB11FIP2 --- RAB11A/RAB11B/106048960 [RAB11A]
- EHD3 --- RBSN
- RBSN --- RAB4A
- RAB4A --- RUFY2/RUFY1
- VPS45 --- RBSN
- CHMP5 --- VPS4B/VPS4A
- VPS4B/VPS4A --- VTA1
- CHMP7 --- CHMP4B/CHMP4C
- CHMP4B/CHMP4C --- PDCD6IP
- CHMP1B/CHMP1A --- the complex of VPS4B/VPS4A + VTA1; CHMP2B/136786304 [CHMP2A]/136788657 [CHMP2A]
- HGS --- STAM/STAM2
- MVB12B/MVB12A --- PDCD6IP

## Genes
- PIP5K1B (106044156): phosphatidylinositol 4-phosphate 5-kinase type-1 beta isoform X1 [K00889; EC 2.7.1.68]
- PIP5K1C (106045672): phosphatidylinositol 4-phosphate 5-kinase type-1 gamma isoform X1 [K00889; EC 2.7.1.68]
- 106049273: putative PIP5K1A and PSMD4-like protein [K00889; EC 2.7.1.68]
- GRK1 (106029402): rhodopsin kinase GRK1 isoform X1 [K00909; EC 2.7.11.14]
- GRK7 (125179622): rhodopsin kinase GRK7 [K00909; EC 2.7.11.14]
- GRK2 (106029321): beta-adrenergic receptor kinase 1 isoform X1 [K00910; EC 2.7.11.15]
- GRK3 (106031075): beta-adrenergic receptor kinase 2 isoform X1 [K00910; EC 2.7.11.15]
- PLD1 (106031996): phospholipase D1 [K01115; EC 3.1.4.4]
- DNM3 (106041566): dynamin-3 isoform X1 [K01528; EC 3.6.5.5]
- DNM1 (106047297): dynamin-1 isoform X1 [K01528; EC 3.6.5.5]
- HRAS (106031749): GTPase HRas [K02833]
- TRAF6 (106044346): TNF receptor-associated factor 6 [K03175; EC 2.3.2.27]
- HSPA8 (106039820): heat shock cognate 71 kDa protein [K03283]
- CCR2 (106038356): C-C chemokine receptor type 2 [K04180]
- 106038357: C-C chemokine receptor type 5-like [K04180]
- CXCR4 (106039298): C-X-C chemokine receptor type 4 [K04189]
- PARD3 (106045295): partitioning defective 3 homolog isoform X13 [K04237]
- EGFR (106046417): epidermal growth factor receptor isoform X2 [K04361; EC 2.7.10.1]
- PDGFRA (106030788): platelet-derived growth factor receptor alpha isoform X2 [K04363; EC 2.7.10.1]
- 106029911: LOW QUALITY PROTEIN: TGF-beta receptor type-2-like [K04388; EC 2.7.11.30]
- TGFBR2 (106043323): TGF-beta receptor type-2 isoform X3 [K04388; EC 2.7.11.30]
- ARRB1 (106042362): beta-arrestin-1 [K04439]
- 106037327: mothers against decapentaplegic homolog 2 isoform X1 [K04500]
- RHOA (106049491): Ras homolog gene family, member A [K04513]
- CLTA (106046481): clathrin light chain A [K04644]
- CLTB (106032692): clathrin light chain B [K04645]
- CLTCL1 (106031275): clathrin heavy chain [K04646]
- CLTC (106046852): clathrin heavy chain [K04646]
- TGFBR1 (106038346): TGF-beta receptor type-1 isoform X2 [K04674; EC 2.7.11.30]
- SMURF1 (106032079): E3 ubiquitin-protein ligase SMURF1 isoform X5 [K04678; EC 2.3.2.26]
- SMURF2 (106034639): E3 ubiquitin-protein ligase SMURF2 isoform X1 [K04678; EC 2.3.2.26]
- ZFYVE9 (106033013): zinc finger FYVE domain-containing protein 9 [K04679]
- ZFYVE16 (106042721): zinc finger FYVE domain-containing protein 16 isoform X2 [K04679]
- STAM (106030349): signal transducing adaptor molecule [K04705]
- STAM2 (106046875): signal transducing adaptor molecule [K04705]
- CBL (106039784): E3 ubiquitin-protein ligase CBL [K04707; EC 2.3.2.27]
- 106045913: C-X-C chemokine receptor type 2-like [K05050]
- IL2RA (106038749): interleukin-2 receptor subunit alpha isoform X1 [K05068]
- IL2RB (106035899): interleukin-2 receptor subunit beta [K05069]
- IL2RG (106037383): cytokine receptor common subunit gamma isoform X1 [K05070]
- IGF1R (106036418): insulin-like growth factor 1 receptor [K05087; EC 2.7.10.1]
- FGFR2 (106038987): fibroblast growth factor receptor 2 isoform X2 [K05093; EC 2.7.10.1]
- FGFR3 (106034332): fibroblast growth factor receptor 3 isoform X4 [K05094; EC 2.7.10.1]
- FGFR4 (106049509): fibroblast growth factor receptor 4 isoform X1 [K05095; EC 2.7.10.1]
- ITCH (106045424): E3 ubiquitin-protein ligase Itchy homolog [K05632; EC 2.3.2.26]
- WWP1 (106030549): NEDD4-like E3 ubiquitin-protein ligase WWP1 isoform X1 [K05633; EC 2.3.2.26]
- SRC (106040941): proto-oncogene tyrosine-protein kinase Src isoform X1 [K05704; EC 2.7.10.2]
- GIT1 (106045774): G protein-coupled receptor kinase interactor 1 [K05737]
- ARPC5L (106040731): actin related protein 2/3 complex, subunit 5 [K05754]
- ARPC5 (106042501): actin related protein 2/3 complex, subunit 5 [K05754]
- ARPC4 (136791588): actin related protein 2/3 complex, subunit 4 [K05755]
- ARPC3 (106031156): actin related protein 2/3 complex, subunit 3 [K05756]
- ARPC1A (106032082): actin related protein 2/3 complex, subunit 1A/1B [K05757]
- ARPC1B (106032177): actin related protein 2/3 complex, subunit 1A/1B [K05757]
- ARPC2 (106045905): actin related protein 2/3 complex, subunit 2 [K05758]
- PRKCI (106031987): protein kinase C iota type isoform X2 [K06069; EC 2.7.11.13]
- PARD6A (106033145): partitioning defective protein 6 [K06093]
- PARD6G (106036005): partitioning defective protein 6 [K06093]
- PARD6B (106041519): partitioning defective protein 6 [K06093]
- CAV1 (106042074): caveolin 1 [K06278]
- TFRC (106044826): transferrin receptor protein 1 [K06503]
- IGF2R (106039512): cation-independent mannose-6-phosphate receptor isoform X2 [K06564]
- MDM2 (106046963): E3 ubiquitin-protein ligase Mdm2 isoform X5 [K06643; EC 2.3.2.27]
- RAB35 (106031363): Ras-related protein Rab-35 [K07876]
- RAB4A (106048814): Ras-related protein Rab-4A [K07879]
- RAB5A (106030269): Ras-related protein Rab-5A [K07887]
- RAB5B (125181269): Ras-related protein Rab-5B [K07888]
- RAB5C (106048024): Ras-related protein Rab-5C [K07889]
- RAB31 (106034970): Ras-related protein Rab-22 [K07891]
- RAB22A (106042126): Ras-related protein Rab-22 [K07891]
- RAB7A (106037999): ras-related protein Rab-7a [K07897; EC 3.6.5.2]
- RAB8A (106044942): Ras-related protein Rab-8A [K07901]
- 106048390: Ras-related protein Rab-10 [K07903]
- RAB11A (106043653): Ras-related protein Rab-11A [K07904]
- 106048960: Ras-related protein Rab-11A [K07904]
- RAB11B (106045686): Ras-related protein Rab-11B [K07905]
- ARF1 (106036837): ADP-ribosylation factor 1/2 [K07937]
- ARF3 (125181395): ADP-ribosylation factor 3 [K07938]
- ARF4 (106038068): ADP-ribosylation factor 4 [K07939]
- ARF5 (106048860): ADP-ribosylation factor 5 [K07940]
- ARF6 (106049941): ADP-ribosylation factor 6 [K07941]
- GRK4 (106034651): G protein-coupled receptor kinase 4 [K08291; EC 2.7.11.16]
- GRK6 (106042780): G protein-coupled receptor kinase 6 isoform X1 [K08291; EC 2.7.11.16]
- GRK5 (106045200): G protein-coupled receptor kinase 5 isoform X4 [K08291; EC 2.7.11.16]
- DNAJC6 (106043607): putative tyrosine-protein phosphatase auxilin isoform X2 [K09526]
- 106044181: protein PML [K10054; EC 2.3.2.-]
- PML (106044208): E3 SUMO-protein ligase PML [K10054; EC 2.3.2.-]
- CAPZA3 (106030892): F-actin-capping protein subunit alpha [K10364]
- CAPZA1 (106041325): F-actin-capping protein subunit alpha [K10364]
- CAPZA2 (106042051): F-actin-capping protein subunit alpha [K10364]
- CAPZB (106040154): F-actin-capping protein subunit beta [K10365]
- KIF5B (106042644): kinesin-1 heavy chain isoform X1 [K10396; EC 5.6.1.3]
- KIF5C (106046868): kinesin heavy chain [K10396; EC 5.6.1.3]
- KIF5A (136788043): LOW QUALITY PROTEIN: kinesin heavy chain [K10396; EC 5.6.1.3]
- NEDD4 (106033792): E3 ubiquitin-protein ligase NEDD4 isoform X2 [K10591; EC 2.3.2.26]
- SH3GL3 (106043364): endophilin-A [K11247]
- SH3GL1 (106044963): endophilin-A [K11247]
- SH3GL2 (106048809): endophilin-A [K11247]
- SH3GLB1 (106034086): endophilin-B1 isoform X1 [K11248]
- AP2A2 (106045021): AP-2 complex subunit alpha [K11824]
- AP2B1 (106041400): AP-2 complex subunit beta-1 [K11825]
- AP2M1 (106049393): AP-2 complex subunit mu-1 [K11826]
- AP2S1 (125181442): AP-2 complex subunit sigma-1 [K11827]
- USP8 (106043376): ubiquitin carboxyl-terminal hydrolase 8 isoform X1 [K11839; EC 3.4.19.12]
- STAMBP (106047646): STAM-binding protein [K11866; EC 3.4.19.12]
- RNF41 (106049023): E3 ubiquitin-protein ligase NRDP1 [K11981; EC 2.3.2.27]
- HGS (106046753): hepatocyte growth factor-regulated tyrosine kinase substrate [K12182]
- VPS28 (125181789): ESCRT-I complex subunit VPS28 [K12184]
- VPS37B (106031159): ESCRT-I complex subunit VPS37 [K12185]
- VPS37A (106035199): ESCRT-I complex subunit VPS37 [K12185]
- VPS37D (106041085): ESCRT-I complex subunit VPS37 [K12185]
- VPS37C (106048302): ESCRT-I complex subunit VPS37 [K12185]
- MVB12B (106040717): ESCRT-I complex subunit MVB12 [K12186]
- MVB12A (106049476): ESCRT-I complex subunit MVB12 [K12186]
- SNF8 (106048344): ESCRT-II complex subunit VPS22 [K12188]
- VPS25 (106047999): ESCRT-II complex subunit VPS25 [K12189]
- VPS36 (106035086): ESCRT-II complex subunit VPS36 [K12190]
- 136786304: charged multivesicular body protein 2a [K12191]
- 136788657: charged multivesicular body protein 2a [K12191]
- CHMP2B (106037202): charged multivesicular body protein 2B [K12192]
- CHMP4B (106047757): charged multivesicular body protein 4A/B [K12194]
- CHMP6 (106046789): charged multivesicular body protein 6 [K12195]
- VPS4B (106039935): vacuolar protein sorting-associated protein 4B [K12196]
- VPS4A (106046612): vacuolar protein sorting-associated protein 4A [K12196]
- CHMP1B (106042990): charged multivesicular body protein 1 [K12197]
- CHMP1A (106046525): charged multivesicular body protein 1 [K12197]
- CHMP5 (106045038): charged multivesicular body protein 5 [K12198]
- VTA1 (106044265): vacuolar protein sorting-associated protein VTA1 [K12199]
- PDCD6IP (106041804): programmed cell death 6-interacting protein [K12200]
- EHD2 (125181480): EH domain-containing protein 2 [K12469]
- SH3KBP1 (106037808): SH3 domain-containing kinase-binding protein 1 [K12470]
- EPN2 (106032120): epsin [K12471]
- EPN3 (106034830): epsin [K12471]
- EPS15 (106033020): epidermal growth factor receptor substrate 15 [K12472]
- EPS15L1 (106044967): epidermal growth factor receptor substrate 15 [K12472]
- LDLR (125181563): low-density lipoprotein receptor [K12473]
- LDLRAP1 (106037955): low density lipoprotein receptor adapter protein 1 [K12474]
- 106049323: low density lipoprotein receptor adapter protein 1 [K12474]
- DAB2 (106036359): disabled homolog 2 [K12475]
- EHD3 (106031597): EH domain-containing protein 3 [K12476]
- EHD4 (106043014): EH domain-containing protein 4 [K12477]
- EEA1 (106036927): early endosome antigen 1 [K12478]
- VPS45 (106049065): vacuolar protein sorting-associated protein 45 [K12479]
- RABEP1 (106041458): Rab GTPase-binding effector protein 1 [K12480]
- RBSN (106036740): rabenosyn-5 [K12481]
- RUFY2 (106031018): RUN and FYVE domain-containing protein 1/2 [K12482]
- RUFY1 (106032809): RUN and FYVE domain-containing protein 1/2 [K12482]
- RAB11FIP5 (106043170): Rab11 family-interacting protein 1/2/5 [K12484]
- RAB11FIP2 (106045220): Rab11 family-interacting protein 1/2/5 [K12484]
- RAB11FIP3 (106033398): Rab11 family-interacting protein 3/4 [K12485]
- RAB11FIP4 (106034695): Rab11 family-interacting protein 3/4 [K12485]
- SMAP1 (106030373): stromal membrane-associated protein [K12486]
- SMAP2 (106037942): stromal membrane-associated protein [K12486]
- GIT2 (106031390): G protein-coupled receptor kinase interactor 2 [K12487]
- ASAP2 (106030707): Arf-GAP with SH3 domain, ANK repeat and PH domain-containing protein [K12488]
- ASAP3 (106045118): Arf-GAP with SH3 domain, ANK repeat and PH domain-containing protein [K12488]
- 106045441: Arf-GAP with SH3 domain, ANK repeat and PH domain-containing protein [K12488]
- ASAP1 (106046357): Arf-GAP with SH3 domain, ANK repeat and PH domain-containing protein [K12488]
- ACAP2 (106039230): Arf-GAP with coiled-coil, ANK repeat and PH domain-containing protein [K12489]
- ACAP3 (106044599): Arf-GAP with coiled-coil, ANK repeat and PH domain-containing protein [K12489]
- ARAP3 (106034417): Arf-GAP with Rho-GAP domain, ANK repeat and PH domain-containing protein 3 [K12490]
- AGAP3 (106045950): Arf-GAP with GTPase, ANK repeat and PH domain-containing protein 1/3/4/5/6/9/11 [K12491]
- ARFGAP1 (106040813): ADP-ribosylation factor GTPase-activating protein 1 [K12492]
- ARFGAP3 (106038289): ADP-ribosylation factor GTPase-activating protein 2/3 [K12493]
- ARFGAP2 (106040809): ADP-ribosylation factor GTPase-activating protein 2/3 [K12493]
- PSD (106030369): PH and SEC7 domain-containing protein [K12494]
- PSD3 (106040432): PH and SEC7 domain-containing protein [K12494]
- PSD2 (106042777): PH and SEC7 domain-containing protein [K12494]
- IQSEC3 (106030950): IQ motif and SEC7 domain-containing protein [K12495]
- IQSEC1 (106040041): IQ motif and SEC7 domain-containing protein [K12495]
- AMPH (106042876): amphiphysin [K12562]
- BIN1 (106045916): amphiphysin [K12562]
- CAV2 (106042050): caveolin 2 [K12958]
- CAV3 (106036683): caveolin 3 [K12959]
- NEDD4L (106044905): E3 ubiquitin-protein ligase NEDD4-like isoform X2 [K13305; EC 2.3.2.26]
- CHMP7 (106049702): charged multivesicular body protein 7 [K15053]
- ACTR2 (106044684): actin-related protein 2 [K17260]
- AGAP2 (106029547): Arf-GAP with GTPase, ANK repeat and PH domain-containing protein 2 [K17848]
- SNX2 (106046223): sorting nexin-1/2 [K17917]
- SNX1 (106047424): sorting nexin-1/2 [K17917]
- SNX3 (106032606): sorting nexin-3/12 [K17918]
- SNX12 (106037399): sorting nexin-3/12 [K17918]
- SNX4 (106029910): sorting nexin-4 [K17919]
- SNX6 (106031779): sorting nexin-5/6/32 [K17920]
- SNX5 (106044761): sorting nexin-5/6/32 [K17920]
- ARAP1 (106042360): Arf-GAP with Rho-GAP domain, ANK repeat and PH domain-containing protein 1 [K18439]
- ARAP2 (106039107): Arf-GAP with Rho-GAP domain, ANK repeat and PH domain-containing protein 2 [K18440]
- CYTH3 (106033559): cytohesin [K18441]
- CYTH4 (106035897): cytohesin [K18441]
- CYTH1 (106046747): cytohesin [K18441]
- 136788737: cytohesin [K18441]
- 136789408: cytohesin [K18441]
- ARFGEF1 (106030644): brefeldin A-inhibited guanine nucleotide-exchange protein [K18442]
- ARFGEF2 (106040593): brefeldin A-inhibited guanine nucleotide-exchange protein [K18442]
- GBF1 (106029825): Golgi-specific brefeldin A-resistance guanine nucleotide exchange factor 1 [K18443]
- WASHC1 (106030955): WASH complex subunit 1 [K18461]
- WASHC2C (106048226): WASH complex subunit 2 [K18462]
- WASHC3 (106031033): WASH complex subunit 3 [K18463]
- WASHC5 (106038478): WASH complex subunit 5 [K18464]
- WASHC4 (106035832): WASH complex subunit 4 [K18465]
- VPS26A (106030926): vacuolar protein sorting-associated protein 26A/B [K18466]
- VPS26B (106040604): vacuolar protein sorting-associated protein 26A/B [K18466]
- VPS29 (106031411): vacuolar protein sorting-associated protein 29 [K18467]
- VPS35 (106039606): vacuolar protein sorting-associated protein 35 [K18468]
- ACTR3 (106039367): actin-related protein 3 [K18584]
- ACTR3B (106046946): actin-related protein 3 [K18584]
- PRKCZ (106044643): protein kinase C zeta type isoform X1 [K18952; EC 2.7.11.13]
- SPART (106043238): spartin [K19366]
- SPG21 (106036450): maspardin [K19367]
- ZFYVE27 (106033395): protrudin [K19368]
- WIPF1 (106030012): WAS/WASL-interacting protein [K19475]
- WIPF3 (106030243): WAS/WASL-interacting protein [K19475]
- IST1 (106046632): vacuolar protein sorting-associated protein IST1 [K19476]
- SH3GLB2 (106047292): endophilin-B2 [K21269]
- CBLB (106038875): E3 ubiquitin-protein ligase CBL-B isoform X1 [K22517; EC 2.3.2.27]
- DNM2 (106029339): LOW QUALITY PROTEIN: dynamin-2 [K23484; EC 3.6.5.5]
- SMAD3 (106043666): mothers against decapentaplegic homolog 3 [K23605]
- WASL (106047627): neural Wiskott-Aldrich syndrome protein [K23612]
- CHMP4C (106030564): charged multivesicular body protein 4c [K24782]

This pathway is Endocytosis - Anser cygnoides (swan goose).
KEGG pathway acyg04144
Class: Cellular Processes > Transport and catabolism
